Protoporphyrin-IX biosynthesis in Glacieibacterium arshaanense

Class: Porphyrin-containing compound metabolism. Proteins placed by automatic annotation (unreviewed entries).

Sub-pathway: 5-aminolevulinate from glycine
Step 1 of 1: 5-aminolevulinate synthase (EC 2.3.1.37). Genes: hemA (EUV02_07910, A0A4Y9EMN8), hemA (EUV02_05355, A0A4Y9ES02)
  succinyl-CoA + glycine + H(+) = 5-aminolevulinate + CO2 + CoA [RHEA:12921]

Sub-pathway: coproporphyrinogen-III from 5-aminolevulinate
Step 1 of 4: porphobilinogen synthase (EC 4.2.1.24). Genes: hemB (EUV02_01060, A0A4Y9EPV9)
  2 5-aminolevulinate = porphobilinogen + 2 H2O + H(+) [RHEA:24064]
Step 2 of 4: hydroxymethylbilane synthase (EC 2.5.1.61). Genes: hemC (EUV02_13190, A0A4Y9EKC8)
  4 porphobilinogen + H2O = hydroxymethylbilane + 4 NH4(+) [RHEA:13185]
Step 4 of 4: uroporphyrinogen decarboxylase (EC 4.1.1.37). Genes: hemE (EUV02_14805, A0A4Y9EJW8)
  uroporphyrinogen III + 4 H(+) = coproporphyrinogen III + 4 CO2 [RHEA:19865]

Sub-pathway: protoporphyrinogen-IX from coproporphyrinogen-III (O2 route)
Step 1 of 1: coproporphyrinogen oxidase (EC 1.3.3.3). Genes: hemF (EUV02_00800, A0A4Y9ERU2)
  coproporphyrinogen III + O2 + 2 H(+) = protoporphyrinogen IX + 2 CO2 + 2 H2O [RHEA:18257]

Sub-pathway: protoporphyrin-IX from protoporphyrinogen-IX
Step 1 of 1. Genes: EUV02_14810 (A0A4Y9EJN8)
  protoporphyrinogen IX + 3 A = protoporphyrin IX + 3 AH2 [RHEA:62000]
